Organism: Brassica oleracea
Source: MapMan bin assignment (PLAZA 5.0)

Genes assigned to this bin (3):
- BolC3t15294H
- BolC4t22139H
- BolC4t28593H

MapMan bin: Cytoskeleton organisation > microtubular network > microtubule Tubulin heterodimer formation > Augmin gamma-Tubulin Ring Complex recruiting complex > accessory component EDE1
Identifier: 20.1.2.2.9
Parent bin: Cytoskeleton organisation > microtubular network > microtubule Tubulin heterodimer formation > Augmin gamma-Tubulin Ring Complex recruiting complex
